PWY-8448 in Minicystis rosea
Subsystem of Minicystis-rosea (paromita98/RECONSTRUCTION-OF-GENOME-SCALE-METABOLIC-MODEL), a genome-scale metabolic model of Minicystis rosea. It holds 8 reactions.

1. D-Alanine:2-oxoglutarate aminotransferase (rxn00849_c0), EC 2.6.1.21, 2.6.1.10
   2-Oxoglutarate + D-Alanine <-> Pyruvate + D-Glutamate  (cytosol)

2. D-Phenylalanine:2-oxoglutarate aminotransferase (rxn01156_c0), EC 2.6.1.21, 2.6.1.10
   2-Oxoglutarate + D-Phenylalanine <-> D-Glutamate + Phenylpyruvate  (cytosol)

3. D-Aspartate:2-oxoglutarate aminotransferase (rxn03426_c0), EC 2.6.1.21, 2.6.1.10
   D-Aspartate + 4-Hydroxy-2-oxoglutarate <-> Oxaloacetate + 4-Hydroxy-L-glutamate  (cytosol)

4. D-Ornithine:2-oxoglutarate aminotransferase (rxn06168_c0), EC 2.6.1.21, 2.6.1.10
   D-Ornithine + 2-Oxo acid <-> H+ + 2-Oxo-5-aminovalerate + D-Amino acid  (cytosol)

5. D-Arginine:2-oxoglutarate aminotransferase (rxn06281_c0), EC 2.6.1.21, 2.6.1.10
   2-Oxo acid + D-Arginine <-> H+ + D-Amino acid + 2-Oxo-5-guanidinopentanoate  (cytosol)

6. D-Lysine:2-oxocarboxylate aminotransferase (rxn11968_c0), EC 2.6.1.21, 2.6.1.10
   2-Oxo acid + D-Lysine <-> H+ + D-Amino acid + 2-Oxo-6-aminocaproate  (cytosol)

7. D-Lysine:2-oxoglutarate aminotransferase (rxn11943_c0), EC 2.6.1.21, 2.6.1.10
   2-Oxoglutarate + D-Lysine <-> L-Glutamate + 2-Oxo-6-aminocaproate  (cytosol)

8. D-Alanine:2-oxoglutarate aminotransferase (rxn06302_c0), EC 2.6.1.21, 2.6.1.10
   D-Alanine + Crosslinked peptideglycan <-> Murein  (cytosol)